Organism: Chimaeribacter californicus. Proteins placed by automatic annotation (unreviewed entries).

Sub-pathway: IMP from 5-formamido-1-(5-phospho-D-ribosyl)imidazole-4-carboxamide
Step 1 of 1: IMP cyclohydrolase (EC 3.5.4.10); phosphoribosylaminoimidazolecarboxamide formyltransferase (EC 2.1.2.3). Genes: purH (CYR55_21790, A0A2N5DUV5)
  IMP + H2O = 5-formamido-1-(5-phospho-D-ribosyl)imidazole-4-carboxamide [RHEA:18445]
  (6R)-10-formyltetrahydrofolate + 5-amino-1-(5-phospho-beta-D-ribosyl)imidazole-4-carboxamide = 5-formamido-1-(5-phospho-D-ribosyl)imidazole-4-carboxamide + (6S)-5,6,7,8-tetrahydrofolate [RHEA:22192]

Sub-pathway: N(1)-(5-phospho-D-ribosyl)glycinamide from 5-phospho-alpha-D-ribose 1-diphosphate
Step 1 of 2: amidophosphoribosyltransferase (EC 2.4.2.14). Genes: purF (CYR55_16275, A0A2N5E109)
  5-phospho-beta-D-ribosylamine + L-glutamate + diphosphate = 5-phospho-alpha-D-ribose 1-diphosphate + L-glutamine + H2O [RHEA:14905]
Step 2 of 2: phosphoribosylamine--glycine ligase (EC 6.3.4.13). Genes: purD (CYR55_21795, A0A2N5DUU5)
  5-phospho-beta-D-ribosylamine + glycine + ATP = N(1)-(5-phospho-beta-D-ribosyl)glycinamide + ADP + phosphate + H(+) [RHEA:17453]

Sub-pathway: N(2)-formyl-N(1)-(5-phospho-D-ribosyl)glycinamide from N(1)-(5-phospho-D-ribosyl)glycinamide (10-formyl THF route)
Step 1 of 1: phosphoribosylglycinamide formyltransferase 1 (EC 2.1.2.2). Genes: purN (CYR55_11555, A0A2N5E680)
  N(1)-(5-phospho-beta-D-ribosyl)glycinamide + (6R)-10-formyltetrahydrofolate = N(2)-formyl-N(1)-(5-phospho-beta-D-ribosyl)glycinamide + (6S)-5,6,7,8-tetrahydrofolate + H(+) [RHEA:15053]

Sub-pathway: N(2)-formyl-N(1)-(5-phospho-D-ribosyl)glycinamide from N(1)-(5-phospho-D-ribosyl)glycinamide (formate route)
Step 1 of 1: phosphoribosylglycinamide formyltransferase 2 (EC 6.3.1.21). Genes: purT (CYR55_01330, A0A2N5EG35)
  N(1)-(5-phospho-beta-D-ribosyl)glycinamide + formate + ATP = N(2)-formyl-N(1)-(5-phospho-beta-D-ribosyl)glycinamide + ADP + phosphate + H(+) [RHEA:24829]

Sub-pathway: 5-amino-1-(5-phospho-D-ribosyl)imidazole from N(2)-formyl-N(1)-(5-phospho-D-ribosyl)glycinamide
Step 1 of 2: phosphoribosylformylglycinamidine synthase (EC 6.3.5.3). Genes: purL (CYR55_11235, A0A2N5E6C3)
  N(2)-formyl-N(1)-(5-phospho-beta-D-ribosyl)glycinamide + L-glutamine + ATP + H2O = 2-formamido-N(1)-(5-O-phospho-beta-D-ribosyl)acetamidine + L-glutamate + ADP + phosphate + H(+) [RHEA:17129]
Step 2 of 2: phosphoribosylformylglycinamidine cyclo-ligase (EC 6.3.3.1). Genes: purM (CYR55_11560, A0A2N5E682)
  2-formamido-N(1)-(5-O-phospho-beta-D-ribosyl)acetamidine + ATP = 5-amino-1-(5-phospho-beta-D-ribosyl)imidazole + ADP + phosphate + H(+) [RHEA:23032]

Sub-pathway: 5-amino-1-(5-phospho-D-ribosyl)imidazole-4-carboxylate from 5-amino-1-(5-phospho-D-ribosyl)imidazole (N5-CAIR route)
Step 1 of 2: 5-(carboxyamino)imidazole ribonucleotide synthase (EC 6.3.4.18). Genes: purK (CYR55_08290, A0A2N5EA13)
  5-amino-1-(5-phospho-beta-D-ribosyl)imidazole + hydrogencarbonate + ATP = 5-carboxyamino-1-(5-phospho-D-ribosyl)imidazole + ADP + phosphate + 2 H(+) [RHEA:19317]
Step 2 of 2: 5-(carboxyamino)imidazole ribonucleotide mutase (EC 5.4.99.18). Genes: purE (CYR55_08295, A0A2N5E9Z8)
  5-carboxyamino-1-(5-phospho-D-ribosyl)imidazole + H(+) = 5-amino-1-(5-phospho-D-ribosyl)imidazole-4-carboxylate [RHEA:13193]

Sub-pathway: 5-amino-1-(5-phospho-D-ribosyl)imidazole-4-carboxamide from 5-amino-1-(5-phospho-D-ribosyl)imidazole-4-carboxylate
Step 1 of 2: phosphoribosylaminoimidazolesuccinocarboxamide synthase (EC 6.3.2.6). Genes: purC (CYR55_11615, A0A2N5E692)
  5-amino-1-(5-phospho-D-ribosyl)imidazole-4-carboxylate + L-aspartate + ATP = (2S)-2-[5-amino-1-(5-phospho-beta-D-ribosyl)imidazole-4-carboxamido]succinate + ADP + phosphate + 2 H(+) [RHEA:22628]
Step 2 of 2: adenylosuccinate lyase (EC 4.3.2.2). Genes: CYR55_01145 (A0A2N5EG17)
  N(6)-(1,2-dicarboxyethyl)-AMP = fumarate + AMP [RHEA:16853]
  (2S)-2-[5-amino-1-(5-phospho-beta-D-ribosyl)imidazole-4-carboxamido]succinate = 5-amino-1-(5-phospho-beta-D-ribosyl)imidazole-4-carboxamide + fumarate [RHEA:23920]

Sub-pathway: formate from 10-formyl-5,6,7,8-tetrahydrofolate
Step 1 of 1: formyltetrahydrofolate deformylase (EC 3.5.1.10). Genes: purU (CYR55_02040, A0A2N5EGI0)
  (6R)-10-formyltetrahydrofolate + H2O = (6S)-5,6,7,8-tetrahydrofolate + formate + H(+) [RHEA:19833]

Pathway: IMP biosynthesis via de novo pathway (purine metabolism) in Chimaeribacter californicus.
